# Vesicle trafficking > ER export trafficking > Coat protein II (COPII) coatomer machinery > coat protein recruiting

Organism: Sequoiadendron giganteum
Source: MapMan bin assignment (PLAZA 5.0)

Vesicle trafficking > ER export trafficking > Coat protein II (COPII) coatomer machinery > coat protein recruiting > small GTPase (Sar1) (3):
SEGI_03403, SEGI_24364, SEGI_10169

Vesicle trafficking > ER export trafficking > Coat protein II (COPII) coatomer machinery > coat protein recruiting > guanyl-nucleotide exchange factor (Sec12) (2):
SEGI_21673, SEGI_28359

Vesicle trafficking > ER export trafficking > Coat protein II (COPII) coatomer machinery > coat protein recruiting > Sar1-GTPase-regulating protein (Sec16) (3):
SEGI_10344, SEGI_17753, SEGI_26714

Identifier: 22.1.1.2
Parent bin: Vesicle trafficking > ER export trafficking > Coat protein II (COPII) coatomer machinery
Child terms with annotated genes: Vesicle trafficking > ER export trafficking > Coat protein II (COPII) coatomer machinery > coat protein recruiting > small GTPase (Sar1) (3); Vesicle trafficking > ER export trafficking > Coat protein II (COPII) coatomer machinery > coat protein recruiting > guanyl-nucleotide exchange factor (Sec12) (2); Vesicle trafficking > ER export trafficking > Coat protein II (COPII) coatomer machinery > coat protein recruiting > Sar1-GTPase-regulating protein (Sec16) (3)
